Sterol Biosynthesis in Flavobacterium aquatile LMG 4008
Subsystem of EMBL GEMs Flavobacterium aquatile LMG 4008, a genome-scale metabolic model of Flavobacterium aquatile LMG 4008. It holds 3 reactions and 1 gene.
The model file names no subsystems; reactions are grouped by the subsystem or pathway that their identifiers have in BiGG, VMH, KEGG or MetaCyc, so a group may be only a fragment of its pathway.

1. Mevalonate kinase  atp, EC 2.7.1.36
   ATP + R Mevalonate -> ADP + H+ + R 5 Phosphomevalonate  (cytosol)

2. Phosphomevalonate kinase, EC 2.7.4.2
   ATP + R 5 Phosphomevalonate -> ADP + R 5 Diphosphomevalonate  (cytosol)

3. Diphosphomevalonate decarboxylase, EC 4.1.1.33
   ATP + R 5 Diphosphomevalonate -> ADP + CO2 + Isopentenyl diphosphate + Phosphate  (cytosol)
   Genes: WP_035125450.1